Glycerol degradation via glycerol kinase pathway in Methylosinus trichosporium OB3b

Class: Polyol metabolism. Proteins placed by automatic annotation (unreviewed entries).

Sub-pathway: sn-glycerol 3-phosphate from glycerol
Step 1 of 1: glycerol kinase (EC 2.7.1.30). Genes: glpK (CQW49_12325, A0A2D2D5Q8)
  glycerol + ATP = sn-glycerol 3-phosphate + ADP + H(+) [RHEA:21644]
